One subsystem of AGORA2 Mesorhizobium loti MAFF303099, a genome-scale metabolic model of Mesorhizobium loti MAFF303099, version 2.01: 296 reactions (part 1 of 2).
Reactions are grouped by the subsystem they have in other AGORA2 strains.

1. (S)-propane-1,2-diol diffusion extracellular to periplasm
   (S)-propane-1,2-diol [extracellular] ⇌ (S)-propane-1,2-diol [periplasm]

2. S-Propane-1,2-diol facilitated transport, periplasmatic
   (S)-propane-1,2-diol [periplasm] ⇌ (S)-propane-1,2-diol [cytoplasm]

3. meso-2,6-Diaminoheptanedioate diffusion extracellular to periplasm
   meso-2,6-Diaminoheptanedioate [extracellular] ⇌ meso-2,6-Diaminoheptanedioate [periplasm]

4. meso-2,6-Diaminoheptanedioate transport via proton symport, reversible, periplasmatic
   meso-2,6-Diaminoheptanedioate [periplasm] + proton [periplasm] ⇌ meso-2,6-Diaminoheptanedioate [cytoplasm] + proton [cytoplasm]

5. 2-Demethylmenaquinone 8 diffusion extracellular to periplasm
   2-Demethylmenaquinone 8 [extracellular] ⇌ 2-Demethylmenaquinone 8 [periplasm]

6. 2-Demethylmenaquinone 8 uptake via ABC transporter, periplasmatic
   2-Demethylmenaquinone 8 [periplasm] + ATP [cytoplasm] + Water [cytoplasm] → 2-Demethylmenaquinone 8 [cytoplasm] + ADP [cytoplasm] + proton [cytoplasm] + hydrogenphosphate [cytoplasm]

7. 2-Hydroxyphenylacetate diffusion extracellular to periplasm
   2-Hydroxyphenylacetate [extracellular] ⇌ 2-Hydroxyphenylacetate [periplasm]

8. 2-Hydroxyphenylacetate transport in via proton symport reversible, periplasmatic
   2-Hydroxyphenylacetate [periplasm] + proton [periplasm] ⇌ 2-Hydroxyphenylacetate [cytoplasm] + proton [cytoplasm]

9. 3-methyl-2-oxopentanoate diffusion extracellular to periplasm
   3-methyl-2-oxopentanoate [extracellular] ⇌ 3-methyl-2-oxopentanoate [periplasm]

10. 3-Methyl-2-oxopentanoate transport via proton symport reversible, periplasmatic
   3-methyl-2-oxopentanoate [periplasm] + proton [periplasm] ⇌ 3-methyl-2-oxopentanoate [cytoplasm] + proton [cytoplasm]

11. 4-Aminobenzoate diffusion extracellular to periplasm
   4-Aminobenzoate [extracellular] ⇌ 4-Aminobenzoate [periplasm]

12. 4-aminobenzoic acid transport via proton symport, periplasmatic
   4-Aminobenzoate [periplasm] + proton [periplasm] → 4-Aminobenzoate [cytoplasm] + proton [cytoplasm]

13. 4-Amino-5-hydroxymethyl-2-methylpyrimidine diffusion extracellular to periplasm
   4-Amino-5-hydroxymethyl-2-methylpyrimidine [extracellular] ⇌ 4-Amino-5-hydroxymethyl-2-methylpyrimidine [periplasm]

14. Hydroxymethylpyrimidine transport via ABC, periplasmatic
   4-Amino-5-hydroxymethyl-2-methylpyrimidine [periplasm] + ATP [cytoplasm] + Water [cytoplasm] → 4-Amino-5-hydroxymethyl-2-methylpyrimidine [cytoplasm] + ADP [cytoplasm] + proton [cytoplasm] + hydrogenphosphate [cytoplasm]

15. (4-hydroxyphenyl)acetaldehyde diffusion extracellular to periplasm
   (4-hydroxyphenyl)acetaldehyde [extracellular] ⇌ (4-hydroxyphenyl)acetaldehyde [periplasm]

16. (4-hydroxyphenyl)acetaldehyde transport in via proton symport reversible, periplasmatic
   (4-hydroxyphenyl)acetaldehyde [periplasm] + proton [periplasm] ⇌ (4-hydroxyphenyl)acetaldehyde [cytoplasm] + proton [cytoplasm]

17. 5-Fluorouracil diffusion extracellular to periplasm
   5-Fluorouracil [extracellular] ⇌ 5-Fluorouracil [periplasm]

18. 5-Fluorouracil transport via Faciliated Diffusion, periplasmatic
   5-Fluorouracil [periplasm] ⇌ 5-Fluorouracil [cytoplasm]

19. N-acetyl-D-glucosamine diffusion extracellular to periplasm
   N-acetyl-D-glucosamine [extracellular] ⇌ N-acetyl-D-glucosamine [periplasm]

20. N-Acetyl-D-glucosamine transport via PEP:Pyr PTS, periplasmatic
   N-acetyl-D-glucosamine [periplasm] + Phosphoenolpyruvate [cytoplasm] → N-acetyl-D-glucosamine 6-phosphate(2-) [cytoplasm] + Pyruvate [cytoplasm]

21. L-alanyl-L-aspartate diffusion extracellular to periplasm
   L-alanyl-L-aspartate [extracellular] ⇌ L-alanyl-L-aspartate [periplasm]

22. L-alanyl-L-aspartate transport via ABC system, periplasmatic
   L-alanyl-L-aspartate [periplasm] + ATP [cytoplasm] + Water [cytoplasm] → ADP [cytoplasm] + L-alanyl-L-aspartate [cytoplasm] + proton [cytoplasm] + hydrogenphosphate [cytoplasm]

23. L-alanyl-L-glutamine diffusion extracellular to periplasm
   L-alanyl-L-glutamine [extracellular] ⇌ L-alanyl-L-glutamine [periplasm]

24. L-alanyl-L-glutamine transport via ABC system, periplasmatic
   L-alanyl-L-glutamine [periplasm] + ATP [cytoplasm] + Water [cytoplasm] → ADP [cytoplasm] + L-alanyl-L-glutamine [cytoplasm] + proton [cytoplasm] + hydrogenphosphate [cytoplasm]

25. L-alanyl-L-glutamate diffusion extracellular to periplasm
   L-alanyl-L-glutamate [extracellular] ⇌ L-alanyl-L-glutamate [periplasm]

26. L-alanyl-L-glutamate transport via ABC system, periplasmatic
   L-alanyl-L-glutamate [periplasm] + ATP [cytoplasm] + Water [cytoplasm] → ADP [cytoplasm] + L-alanyl-L-glutamate [cytoplasm] + proton [cytoplasm] + hydrogenphosphate [cytoplasm]

27. L-alanylglycine diffusion extracellular to periplasm
   L-alanylglycine [extracellular] ⇌ L-alanylglycine [periplasm]

28. L-alanylglycine transport via ABC system, periplasmatic
   L-alanylglycine [periplasm] + ATP [cytoplasm] + Water [cytoplasm] → ADP [cytoplasm] + L-alanylglycine [cytoplasm] + proton [cytoplasm] + hydrogenphosphate [cytoplasm]

29. L-alanyl-L-histidine diffusion extracellular to periplasm
   L-alanyl-L-histidine [extracellular] ⇌ L-alanyl-L-histidine [periplasm]

30. L-alanyl-L-histidine transport via ABC system, periplasmatic
   L-alanyl-L-histidine [periplasm] + ATP [cytoplasm] + Water [cytoplasm] → ADP [cytoplasm] + L-alanyl-L-histidine [cytoplasm] + proton [cytoplasm] + hydrogenphosphate [cytoplasm]

31. L-alanyl-L-leucine diffusion extracellular to periplasm
   L-alanyl-L-leucine [extracellular] ⇌ L-alanyl-L-leucine [periplasm]

32. L-alanyl-L-leucine transport via ABC system, periplasmatic
   L-alanyl-L-leucine [periplasm] + ATP [cytoplasm] + Water [cytoplasm] → ADP [cytoplasm] + L-alanyl-L-leucine [cytoplasm] + proton [cytoplasm] + hydrogenphosphate [cytoplasm]

33. L-alanyl-L-threonine diffusion extracellular to periplasm
   L-alanyl-L-threonine [extracellular] ⇌ L-alanyl-L-threonine [periplasm]

34. L-alanyl-L-threonine transport via ABC system, periplasmatic
   L-alanyl-L-threonine [periplasm] + ATP [cytoplasm] + Water [cytoplasm] → ADP [cytoplasm] + L-alanyl-L-threonine [cytoplasm] + proton [cytoplasm] + hydrogenphosphate [cytoplasm]

35. Allantoin diffusion extracellular to periplasm
   Allantoin [extracellular] ⇌ Allantoin [periplasm]

36. Allatoin transport in via proton symport, periplasmatic
   Allantoin [periplasm] + proton [periplasm] ⇌ Allantoin [cytoplasm] + proton [cytoplasm]

37. Arabinotriose diffusion extracellular to periplasm
   Arabinotriose [extracellular] ⇌ Arabinotriose [periplasm]

38. D-Arabinose diffusion extracellular to periplasm
   D-Arabinose [extracellular] ⇌ D-Arabinose [periplasm]

39. L-arabinose diffusion extracellular to periplasm
   L-arabinose [extracellular] ⇌ L-arabinose [periplasm]

40. L-arabinose transport via ABC system, periplasmatic, EC 3.6.3.17
   L-arabinose [periplasm] + ATP [cytoplasm] + Water [cytoplasm] → ADP [cytoplasm] + L-arabinose [cytoplasm] + proton [cytoplasm] + hydrogenphosphate [cytoplasm]

41. Arbutin diffusion extracellular to periplasm
   Arbutin [extracellular] ⇌ Arbutin [periplasm]

42. arbutin transport via PEP:Pyr PTS, periplasmatic
   Arbutin [periplasm] + Phosphoenolpyruvate [cytoplasm] → Arbutin 6-phosphate [cytoplasm] + Pyruvate [cytoplasm]

43. L-arginine diffusion extracellular to periplasm
   L-arginine [extracellular] ⇌ L-arginine [periplasm]

44. L-arginine transport via ABC system, periplasmatic, EC 3.6.3.21
   L-arginine [periplasm] + ATP [cytoplasm] + Water [cytoplasm] → ADP [cytoplasm] + L-arginine [cytoplasm] + proton [cytoplasm] + hydrogenphosphate [cytoplasm]

45. Y+Lat2 Utilized Transport, periplasmatic
   L-arginine [periplasm] + Ornithine [cytoplasm] ⇌ L-arginine [cytoplasm] + Ornithine [periplasm]

46. Ornithine diffusion extracellular to periplasm
   Ornithine [extracellular] ⇌ Ornithine [periplasm]

47. arsenite diffusion extracellular to periplasm
   arsenite [extracellular] ⇌ arsenite [periplasm]

48. arsenite transport via diffusion, periplasmatic
   arsenite [periplasm] ⇌ arsenite [cytoplasm]

49. arsenate diffusion extracellular to periplasm
   arsenate [extracellular] ⇌ arsenate [periplasm]

50. Arsenate transport via permease, periplasmatic
   arsenate [periplasm] ⇌ arsenate [cytoplasm]

51. L-aspartate diffusion extracellular to periplasm
   L-aspartate [extracellular] ⇌ L-aspartate [periplasm]

52. L-aspartate transport via ABC system, periplasmatic, EC 3.6.3.21
   L-aspartate [periplasm] + ATP [cytoplasm] + Water [cytoplasm] → ADP [cytoplasm] + L-aspartate [cytoplasm] + proton [cytoplasm] + hydrogenphosphate [cytoplasm]

53. Biotin diffusion extracellular to periplasm
   Biotin [extracellular] ⇌ Biotin [periplasm]

54. Biotin transport via ABC system, periplasmatic
   ATP [cytoplasm] + Biotin [periplasm] + Water [cytoplasm] → ADP [cytoplasm] + Biotin [cytoplasm] + proton [cytoplasm] + hydrogenphosphate [cytoplasm]

55. butanesulfonate diffusion extracellular to periplasm
   butanesulfonate [extracellular] ⇌ butanesulfonate [periplasm]

56. butanesulfonate transport via ABC system, periplasmatic
   ATP [cytoplasm] + butanesulfonate [periplasm] + Water [cytoplasm] → ADP [cytoplasm] + butanesulfonate [cytoplasm] + proton [cytoplasm] + hydrogenphosphate [cytoplasm]

57. butyrate diffusion extracellular to periplasm
   Butyrate [extracellular] ⇌ Butyrate [periplasm]

58. Butyrate transport via proton symport, periplasmatic
   Butyrate [periplasm] + proton [periplasm] → Butyrate [cytoplasm] + proton [cytoplasm]

59. calcium(2+) diffusion extracellular to periplasm, EC 3.6.3.8
   calcium(2+) [extracellular] ⇌ calcium(2+) [periplasm]

60. Calcium transport via proton antiport, irreversible, periplasmatic
   calcium(2+) [periplasm] + proton [cytoplasm] → calcium(2+) [cytoplasm] + proton [periplasm]

61. Cadmium diffusion extracellular to periplasm
   Cadmium [extracellular] ⇌ Cadmium [periplasm]

62. cadmium transport out via antiport, reversible, periplasmatic
   Cadmium [cytoplasm] + proton [periplasm] + potassium [periplasm] ⇌ Cadmium [periplasm] + proton [cytoplasm] + potassium [cytoplasm]

63. potassium transport via uniport reversible (facilitated diffusion), periplasmatic
   potassium [periplasm] ⇌ potassium [cytoplasm]

64. ZN2t4, periplasmatic
   proton [periplasm] + potassium [periplasm] + Zinc [cytoplasm] ⇌ proton [cytoplasm] + potassium [cytoplasm] + Zinc [periplasm]

65. Zinc diffusion extracellular to periplasm
   Zinc [extracellular] ⇌ Zinc [periplasm]

66. zinc transport via ABC system, periplasmatic, EC 3.6.3.5
   ATP [cytoplasm] + Water [cytoplasm] + Zinc [periplasm] → ADP [cytoplasm] + proton [cytoplasm] + hydrogenphosphate [cytoplasm] + Zinc [cytoplasm]

67. L-cysteinylglycine diffusion extracellular to periplasm
   L-cysteinylglycine [extracellular] ⇌ L-cysteinylglycine [periplasm]

68. L-cysteinylglycine transport via ABC system, periplasmatic
   ATP [cytoplasm] + L-cysteinylglycine [periplasm] + Water [cytoplasm] → ADP [cytoplasm] + L-cysteinylglycine [cytoplasm] + proton [cytoplasm] + hydrogenphosphate [cytoplasm]

69. Chloride diffusion extracellular to periplasm
   Chloride [extracellular] ⇌ Chloride [periplasm]

70. Major Facilitator(MFS) TCDB:2.A.1.14.6, periplasmatic
   Chloride [periplasm] ⇌ Chloride [cytoplasm]

71. carbon dioxide diffusion extracellular to periplasm
   Carbon dioxide [extracellular] ⇌ Carbon dioxide [periplasm]

72. CO2 Transporter via Diffusion, periplasmatic
   Carbon dioxide [periplasm] ⇌ Carbon dioxide [cytoplasm]

73. Co2+ diffusion extracellular to periplasm
   Co2+ [extracellular] ⇌ Co2+ [periplasm]

74. cobalt transport in/out via permease (no H+), periplasmatic
   Co2+ [cytoplasm] ⇌ Co2+ [periplasm]

75. cytosine diffusion extracellular to periplasm
   cytosine [extracellular] ⇌ cytosine [periplasm]

76. cytosine transport inout via proton symporter, periplasmatic
   cytosine [periplasm] + proton [periplasm] ⇌ cytosine [cytoplasm] + proton [cytoplasm]

77. Cu2+ diffusion extracellular to periplasm
   Cu2+ [extracellular] ⇌ Cu2+ [periplasm]

78. Copper transport via ABC system, periplasmatic
   ATP [cytoplasm] + Cu2+ [periplasm] + Water [cytoplasm] → ADP [cytoplasm] + Cu2+ [cytoplasm] + proton [cytoplasm] + hydrogenphosphate [cytoplasm]

79. Deoxycytidine diffusion extracellular to periplasm
   Deoxycytidine [extracellular] ⇌ Deoxycytidine [periplasm]

80. deoxycytidine transport in via proton symport reversible, periplasmatic
   Deoxycytidine [periplasm] + proton [periplasm] ⇌ Deoxycytidine [cytoplasm] + proton [cytoplasm]

81. Gemcitabine diffusion extracellular to periplasm
   Gemcitabine [extracellular] ⇌ Gemcitabine [periplasm]

82. Gemcitabine (2,2-difluorodeoxycytidine) Purine nucleoside ABC transporter, periplasmatic
   ATP [cytoplasm] + Gemcitabine [periplasm] + Water [cytoplasm] → ADP [cytoplasm] + Gemcitabine [cytoplasm] + proton [cytoplasm] + hydrogenphosphate [cytoplasm]

83. 2,2-Difluorodeoxyuridine export, periplasmatic
   2,2-Difluorodeoxyuridine [cytoplasm] → 2,2-Difluorodeoxyuridine [periplasm]

84. 2,2-Difluorodeoxyuridine diffusion extracellular to periplasm
   2,2-Difluorodeoxyuridine [extracellular] ⇌ 2,2-Difluorodeoxyuridine [periplasm]

85. 2,3-dihydroxicinnamic acid diffusion extracellular to periplasm
   2,3-dihydroxicinnamic acid [extracellular] ⇌ 2,3-dihydroxicinnamic acid [periplasm]

86. 2,3-dihydroxicinnamic acid transport in via proton symport reversible, periplasmatic
   2,3-dihydroxicinnamic acid [periplasm] + proton [periplasm] ⇌ 2,3-dihydroxicinnamic acid [cytoplasm] + proton [cytoplasm]

87. 3-(2,3-Dihydroxyphenyl)propanoate diffusion extracellular to periplasm
   3-(2,3-Dihydroxyphenyl)propanoate [extracellular] ⇌ 3-(2,3-Dihydroxyphenyl)propanoate [periplasm]

88. 3-(2,3-Dihydroxyphenyl)propanoate transport in via proton symport reversible, periplasmatic
   3-(2,3-Dihydroxyphenyl)propanoate [periplasm] + proton [periplasm] ⇌ 3-(2,3-Dihydroxyphenyl)propanoate [cytoplasm] + proton [cytoplasm]

89. Dimethyl sulfoxide diffusion extracellular to periplasm
   Dimethyl sulfoxide [extracellular] ⇌ Dimethyl sulfoxide [periplasm]

90. Dimethyl sulfide diffusion extracellular to periplasm
   Dimethyl sulfide [extracellular] ⇌ Dimethyl sulfide [periplasm]

91. 2-deoxy-D-ribose diffusion extracellular to periplasm
   2-deoxy-D-ribose [extracellular] ⇌ 2-deoxy-D-ribose [periplasm]

92. Deoxyribose transport via ABC system, periplasmatic
   ATP [cytoplasm] + 2-deoxy-D-ribose [periplasm] + Water [cytoplasm] → ADP [cytoplasm] + 2-deoxy-D-ribose [cytoplasm] + proton [cytoplasm] + hydrogenphosphate [cytoplasm]

93. ethanesulfonate diffusion extracellular to periplasm
   ethanesulfonate [extracellular] ⇌ ethanesulfonate [periplasm]

94. ethanesulfonate transport via ABC system, periplasmatic
   ATP [cytoplasm] + ethanesulfonate [periplasm] + Water [cytoplasm] → ADP [cytoplasm] + ethanesulfonate [cytoplasm] + proton [cytoplasm] + hydrogenphosphate [cytoplasm]

95. 5-Fluorocytosine diffusion extracellular to periplasm
   5-Fluorocytosine [extracellular] ⇌ 5-Fluorocytosine [periplasm]

96. 5-fluorocytosine transport via Faciliated Diffusion, periplasmatic
   5-Fluorocytosine [periplasm] ⇌ 5-Fluorocytosine [cytoplasm]

97. Fe2+ diffusion extracellular to periplasm
   Fe2+ [extracellular] ⇌ Fe2+ [periplasm]

98. iron (II) transport via ABC system, periplasmatic
   ATP [cytoplasm] + Fe2+ [periplasm] + Water [cytoplasm] → ADP [cytoplasm] + Fe2+ [cytoplasm] + proton [cytoplasm] + hydrogenphosphate [cytoplasm]

99. Fe3+ diffusion extracellular to periplasm
   Fe3+ [extracellular] ⇌ Fe3+ [periplasm]

100. iron (III) transport via ABC system, periplasmatic, EC 3.6.3.30
   ATP [cytoplasm] + Fe3+ [periplasm] + Water [cytoplasm] → ADP [cytoplasm] + Fe3+ [cytoplasm] + proton [cytoplasm] + hydrogenphosphate [cytoplasm]

101. Ferrichrome diffusion extracellular to periplasm
   Ferrichrome [extracellular] ⇌ Ferrichrome [periplasm]

102. Ferrichrome transport via ABC module, periplasmatic, EC 3.6.3.34
   ATP [cytoplasm] + Ferrichrome [periplasm] + Water [cytoplasm] → ADP [cytoplasm] + Ferrichrome [cytoplasm] + proton [cytoplasm] + hydrogenphosphate [cytoplasm]

103. D-Fructose diffusion extracellular to periplasm
   D-Fructose [extracellular] ⇌ D-Fructose [periplasm]

104. D-fructose transport via PEP:Pyr PTS, periplasmatic
   D-Fructose [periplasm] + Phosphoenolpyruvate [cytoplasm] → D-Fructose 1-phosphate [cytoplasm] + Pyruvate [cytoplasm]

105. L-fucose diffusion extracellular to periplasm
   L-fucose [extracellular] ⇌ L-fucose [periplasm]

106. L-fucose transport via proton symport (2 per proton), periplasmatic
   2 L-fucose [periplasm] + proton [periplasm] ⇌ 2 L-fucose [cytoplasm] + proton [cytoplasm]

107. Fumarate diffusion extracellular to periplasm
   Fumarate [extracellular] ⇌ Fumarate [periplasm]

108. fumarate reversible transport via symport, periplasmatic
   Fumarate [periplasm] + proton [periplasm] ⇌ Fumarate [cytoplasm] + proton [cytoplasm]

109. galactitol diffusion extracellular to periplasm
   galactitol [extracellular] ⇌ galactitol [periplasm]

110. Galactitol transport via PEP:Pyr PTS, periplasmatic
   galactitol [periplasm] + Phosphoenolpyruvate [cytoplasm] → Galactitol 1-phosphate [cytoplasm] + Pyruvate [cytoplasm]

111. D-Galactose diffusion extracellular to periplasm
   D-Galactose [extracellular] ⇌ D-Galactose [periplasm]

112. D-galactose transport via ABC system, periplasmatic, EC 3.6.3.17
   ATP [cytoplasm] + D-Galactose [periplasm] + Water [cytoplasm] → ADP [cytoplasm] + D-Galactose [cytoplasm] + proton [cytoplasm] + hydrogenphosphate [cytoplasm]

113. D-Glucosamine diffusion extracellular to periplasm
   D-Glucosamine [extracellular] ⇌ D-Glucosamine [periplasm]

114. D-glucosamine transport via PEP:Pyr PTS, periplasmatic
   D-Glucosamine [periplasm] + Phosphoenolpyruvate [cytoplasm] → D-Glucosamine 6-phosphate [cytoplasm] + Pyruvate [cytoplasm]

115. D-gluconate diffusion extracellular to periplasm
   D-gluconate [extracellular] ⇌ D-gluconate [periplasm]

116. D-gluconate transport via proton symport, reversible, periplasmatic
   D-gluconate [periplasm] + proton [periplasm] ⇌ D-gluconate [cytoplasm] + proton [cytoplasm]

117. D-glucose diffusion extracellular to periplasm
   D-glucose [extracellular] ⇌ D-glucose [periplasm]

118. D-glucose transport via ABC system, periplasmatic, EC 3.6.3.17
   ATP [cytoplasm] + D-glucose [periplasm] + Water [cytoplasm] → ADP [cytoplasm] + D-glucose [cytoplasm] + proton [cytoplasm] + hydrogenphosphate [cytoplasm]

119. D-glucose transport via PEP:Pyr PTS, periplasmatic
   D-glucose [periplasm] + Phosphoenolpyruvate [cytoplasm] → D-Glucose 6-phosphate [cytoplasm] + Pyruvate [cytoplasm]

120. L-glutamine diffusion extracellular to periplasm
   L-glutamine [extracellular] ⇌ L-glutamine [periplasm]

121. L-glutamine transport via ABC system, periplasmatic, EC 3.6.3.21
   ATP [cytoplasm] + L-glutamine [periplasm] + Water [cytoplasm] → ADP [cytoplasm] + L-glutamine [cytoplasm] + proton [cytoplasm] + hydrogenphosphate [cytoplasm]

122. L-glutamate diffusion extracellular to periplasm
   L-glutamate [extracellular] ⇌ L-glutamate [periplasm]

123. L-glutamate transport via ABC system, periplasmatic, EC 3.6.3.21
   ATP [cytoplasm] + L-glutamate [periplasm] + Water [cytoplasm] → ADP [cytoplasm] + L-glutamate [cytoplasm] + proton [cytoplasm] + hydrogenphosphate [cytoplasm]

124. Glycyl-L-asparagine diffusion extracellular to periplasm
   Glycyl-L-asparagine [extracellular] ⇌ Glycyl-L-asparagine [periplasm]

125. Glycyl-L-asparagine transport via ABC system, periplasmatic
   ATP [cytoplasm] + Glycyl-L-asparagine [periplasm] + Water [cytoplasm] → ADP [cytoplasm] + Glycyl-L-asparagine [cytoplasm] + proton [cytoplasm] + hydrogenphosphate [cytoplasm]

126. Glycyl-L-aspartate diffusion extracellular to periplasm
   Glycyl-L-aspartate [extracellular] ⇌ Glycyl-L-aspartate [periplasm]

127. Glycyl-L-aspartate transport via ABC system, periplasmatic
   ATP [cytoplasm] + Glycyl-L-aspartate [periplasm] + Water [cytoplasm] → ADP [cytoplasm] + Glycyl-L-aspartate [cytoplasm] + proton [cytoplasm] + hydrogenphosphate [cytoplasm]

128. Glycerol 3-phosphate diffusion extracellular to periplasm
   Glycerol 3-phosphate [extracellular] ⇌ Glycerol 3-phosphate [periplasm]

129. sn-Glycerol 3-phosphate transport via ABC system, periplasmatic, EC 3.6.3.20
   ATP [cytoplasm] + Glycerol 3-phosphate [periplasm] + Water [cytoplasm] → ADP [cytoplasm] + Glycerol 3-phosphate [cytoplasm] + proton [cytoplasm] + hydrogenphosphate [cytoplasm]

130. Gly-Cys diffusion extracellular to periplasm
   Gly-Cys [extracellular] ⇌ Gly-Cys [periplasm]

131. Gly-Cys ABC transporter, periplasmatic
   ATP [cytoplasm] + Gly-Cys [periplasm] + Water [cytoplasm] → ADP [cytoplasm] + Gly-Cys [cytoplasm] + proton [cytoplasm] + hydrogenphosphate [cytoplasm]

132. Glycerol diffusion extracellular to periplasm
   Glycerol [extracellular] ⇌ Glycerol [periplasm]

133. Glycerol Transport via Channel, periplasmatic
   Glycerol [cytoplasm] ⇌ Glycerol [periplasm]

134. Glycyl-L-glutamine diffusion extracellular to periplasm
   Glycyl-L-glutamine [extracellular] ⇌ Glycyl-L-glutamine [periplasm]

135. Glycyl-L-glutamine transport via ABC system, periplasmatic
   ATP [cytoplasm] + Glycyl-L-glutamine [periplasm] + Water [cytoplasm] → ADP [cytoplasm] + Glycyl-L-glutamine [cytoplasm] + proton [cytoplasm] + hydrogenphosphate [cytoplasm]

136. Glycyl-L-glutamate diffusion extracellular to periplasm
   Glycyl-L-glutamate [extracellular] ⇌ Glycyl-L-glutamate [periplasm]

137. Glycyl-L-glutamate transport via ABC system, periplasmatic
   ATP [cytoplasm] + Glycyl-L-glutamate [periplasm] + Water [cytoplasm] → ADP [cytoplasm] + Glycyl-L-glutamate [cytoplasm] + proton [cytoplasm] + hydrogenphosphate [cytoplasm]

138. Glycylleucine diffusion extracellular to periplasm
   Glycylleucine [extracellular] ⇌ Glycylleucine [periplasm]

139. Transport of Glycylleucine by the Apical Pept1 Amino Acid Transporters, periplasmatic
   Glycylleucine [periplasm] + proton [periplasm] → Glycylleucine [cytoplasm] + proton [cytoplasm]

140. Glycyl-L-methionine diffusion extracellular to periplasm
   Glycyl-L-methionine [extracellular] ⇌ Glycyl-L-methionine [periplasm]

141. Glycyl-L-methionine transport via ABC system, periplasmatic
   ATP [cytoplasm] + Glycyl-L-methionine [periplasm] + Water [cytoplasm] → ADP [cytoplasm] + Glycyl-L-methionine [cytoplasm] + proton [cytoplasm] + hydrogenphosphate [cytoplasm]

142. Glycylphenylalanine diffusion extracellular to periplasm
   Glycylphenylalanine [extracellular] ⇌ Glycylphenylalanine [periplasm]

143. Glycyl-L-phenylalanine transport via ABC system, periplasmatic
   ATP [cytoplasm] + Glycylphenylalanine [periplasm] + Water [cytoplasm] → ADP [cytoplasm] + Glycylphenylalanine [cytoplasm] + proton [cytoplasm] + hydrogenphosphate [cytoplasm]

144. Glycylproline diffusion extracellular to periplasm
   Glycylproline [extracellular] ⇌ Glycylproline [periplasm]

145. Glycyl-L-proline transport via ABC system, periplasmatic
   ATP [cytoplasm] + Glycylproline [periplasm] + Water [cytoplasm] → ADP [cytoplasm] + Glycylproline [cytoplasm] + proton [cytoplasm] + hydrogenphosphate [cytoplasm]

Subsystem: Transport, periplasmatic